Cholesterol biosynthesis in Drosophila busckii

Class: Steroid biosynthesis. Proteins placed by automatic annotation (unreviewed entries).

Member: diphosphomevalonate decarboxylase (EC 4.1.1.33). Genes: Dbus_chr2Rg1245 (A0A0M4E5Q7)
  (R)-5-diphosphomevalonate + ATP = isopentenyl diphosphate + ADP + CO2 + phosphate [RHEA:23732]
